A KEGG organism pathway
Organism: Shouchella hunanensis (Prokaryotes > Bacteria > Bacilli > Shouchella)
The steps and any description are KEGG's general ones. This genome's genes are matched to them by orthology.

[Genes]
- secY (PQ477_08540): preprotein translocase subunit SecY [K03076]
- secE (PQ477_08365): preprotein translocase subunit SecE [K03073]
- secG (PQ477_02650): preprotein translocase subunit SecG [K03075]
- secD (PQ477_15380): protein translocase subunit SecD [K12257]
- yajC (PQ477_15350): preprotein translocase subunit YajC [K03210]
- yidC (PQ477_06505): membrane protein insertase YidC [K03217]
- yidC (PQ477_07590): membrane protein insertase YidC [K03217]
- secA (PQ477_02885): preprotein translocase subunit SecA [K03070; EC 7.4.2.8]
- ffh (PQ477_20285): signal recognition particle protein [K03106; EC 3.6.5.4]
- ffs (PQ477_07765): signal recognition particle sRNA large type [K01983]
- ftsY (PQ477_20295): signal recognition particle-docking protein FtsY [K03110]
- tatA (PQ477_03495): twin-arginine translocase TatA/TatE family subunit [K03116]
- tatC (PQ477_03490): twin-arginine translocase subunit TatC [K03118]
- lepB (PQ477_14965): signal peptidase I [K03100; EC 3.4.21.89]
- lepB (PQ477_20245): signal peptidase I [K03100; EC 3.4.21.89]
- lspA (PQ477_20505): signal peptidase II [K03101; EC 3.4.23.36]
- PQ477_04050: signal peptidase I [K13280; EC 3.4.21.89]
- PQ477_04060: signal peptidase I [K13280; EC 3.4.21.89]

Name of this pathway: Protein export - Shouchella hunanensis
KEGG pathway shua03060
Class: Genetic Information Processing > Folding, sorting and degradation
